# RNA biosynthesis > transcriptional regulation > Homeobox  transcription factor superfamily > transcription factor (BEL)

Organism: Anthoceros agrestis
Source: MapMan bin assignment (PLAZA 5.0)

Genes assigned to this bin (1):
- AagrBONN_evm.TU.Sc2ySwM_228.4538

Identifier: 15.5.3.5
Parent bin: RNA biosynthesis > transcriptional regulation > Homeobox  transcription factor superfamily
